Organism: Aeromonas lusitana. Proteins placed by automatic annotation (unreviewed entries).

Sub-pathway: L-asparagine from L-aspartate (ammonia route)
Step 1 of 1: aspartate--ammonia ligase (EC 6.3.1.1). Genes: asnA (CUC44_11105, A0A2M8H9G3)
  L-aspartate + NH4(+) + ATP = L-asparagine + AMP + diphosphate + H(+) [RHEA:11372]

Pathway: L-asparagine biosynthesis (amino-acid biosynthesis) in Aeromonas lusitana.
